One subsystem of EMBL GEMs Defluviitalea phaphyphila Alg1, a genome-scale metabolic model of Defluviitalea phaphyphila Alg1: 3 reactions and 8 genes.
The model file names no subsystems; reactions are grouped by the subsystem or pathway that their identifiers have in BiGG, VMH, KEGG or MetaCyc, so a group may be only a fragment of its pathway.

- ATP + L-Glutamate + Ammonium -> ADP + L-Glutamine + H+ + Phosphate in the cytosol. Glutamine synthetase (EC 6.3.1.2), encoded by WP_058485608.1 or WP_084758032.1.
- 2-Oxoglutarate + L-Glutamine + H+ + NADH -> 2 L-Glutamate + NAD+ in the cytosol. Glutamate synthase  NADH2 (EC 1.4.1.14), encoded by WP_058485609.1 and WP_058485610.1 and WP_058485611.1 and WP_058485612.1 and WP_058485613.1.
- L-Glutamate + H2O + NADP+ <-> 2-Oxoglutarate + H+ + NADPH + Ammonium in the cytosol. Glutamate dehydrogenase (NADP) (EC 1.4.1.4), encoded by WP_058485559.1.

Subsystem: Glutamate metabolism